# Efferocytosis - Bradyrhizobium canariense
KEGG pathway bcan04148
Organism: Bradyrhizobium canariense (Prokaryotes > Bacteria > Alphaproteobacteria > Bradyrhizobium)
Genes are placed on KEGG's reference pathway by orthology. The organism may not use every step.
Class: Cellular Processes > Transport and catabolism

Genes:
- rocF (BcanWSM471_27115): arginase [K01476; EC 3.5.3.1]
- BcanWSM471_15195: amino acid decarboxylase [K01581; EC 4.1.1.17]
- BcanWSM471_33695: type III PLP-dependent enzyme [K01581; EC 4.1.1.17]
- petA (BcanWSM471_11510): ubiquinol-cytochrome c reductase iron-sulfur subunit [K00411; EC 7.1.1.8]
